One subsystem of EMBL GEMs Actinopolymorpha singaporensis DSM 22024, a genome-scale metabolic model of Actinopolymorpha singaporensis DSM 22024: 4 reactions and 2 genes.
The model file names no subsystems; reactions are grouped by the subsystem or pathway that their identifiers have in BiGG, VMH, KEGG or MetaCyc, so a group may be only a fragment of its pathway.

1. FmnRD dependent monooxygenase  methanesulfonate
   Methanesulfonate + O2 + Flavin mononucleotide reduced -> Formaldehyde + FMN + H+ + H2O + Sulfite  (cytosol)
   Genes: WP_092650298.1

2. Sulfite reductase  NADPH2, EC 1.8.1.2
   4 H+ + 3 NADPH + Sulfite -> 3 H2O + Hydrogen sulfide + 3 NADP+  (cytosol)
   Genes: WP_092656982.1

3. FMN dependent monooxygenase  hexanesulfonate
   O2 + Flavin mononucleotide reduced + Hexanesulfonate -> FMN + H+ + H2O + Sulfite + Hexanal  (cytosol)
   Genes: WP_092650298.1

4. FMN dependent monooxygenase  taurine
   O2 + Taurine + Flavin mononucleotide reduced -> FMN + H+ + H2O + Sulfite + Aminoacetaldehyde  (cytosol)
   Genes: WP_092650298.1

Genes: WP_092650298.1, WP_092656982.1

Subsystem: Phosphate and sulfur